N-glycan degradation in Laetiporus sulphureus 93-53

Class: Glycan metabolism. Proteins placed by automatic annotation (unreviewed entries).

Other members. Genes: LAESUDRAFT_658092 (A0A165D7A1), LAESUDRAFT_640631 (A0A165IH38)
